Organism: Oryza punctata
Source: PlantRegMap
Method: promoter scan with the factor's binding motif, no further support

Genes with the motif in their promoter (229):
EPlOPUG00000000189, EPlOPUG00000000190, EPlOPUG00000000266, EPlOPUG00000000453, EPlOPUG00000000589, EPlOPUG00000000620, EPlOPUG00000000868, EPlOPUG00000000939, EPlOPUG00000001183, EPlOPUG00000001189, EPlOPUG00000001360, EPlOPUG00000001419, EPlOPUG00000001548, EPlOPUG00000001581, EPlOPUG00000001687, EPlOPUG00000002672, EPlOPUG00000003878, EPlOPUG00000003894, EPlOPUG00000004134, EPlOPUG00000004298, EPlOPUG00000004389, EPlOPUG00000004447, EPlOPUG00000004772, EPlOPUG00000005146, EPlOPUG00000005147,
EPlOPUG00000005168, OPUNC01G00130, OPUNC01G01640, OPUNC01G11390, OPUNC01G14320, OPUNC01G17550, OPUNC01G17760, OPUNC01G18380, OPUNC01G18960, OPUNC01G23580, OPUNC01G24750, OPUNC01G24790, OPUNC01G28910, OPUNC01G29050, OPUNC01G29350, OPUNC01G31070, OPUNC01G31870, OPUNC01G33640, OPUNC01G34110, OPUNC01G37400, OPUNC01G37510, OPUNC01G37810, OPUNC01G38810, OPUNC01G38840, OPUNC01G40410,
OPUNC01G40440, OPUNC01G42160, OPUNC01G44410, OPUNC02G00250, OPUNC02G00390, OPUNC02G01540, OPUNC02G02160, OPUNC02G03290, OPUNC02G04770, OPUNC02G04990, OPUNC02G09940, OPUNC02G12680, OPUNC02G13220, OPUNC02G13940, OPUNC02G13950, OPUNC02G15140, OPUNC02G17610, OPUNC02G24290, OPUNC02G25990, OPUNC02G30580, OPUNC02G33400, OPUNC02G34410, OPUNC03G03210, OPUNC03G11170, OPUNC03G11190,
OPUNC03G11210, OPUNC03G13780, OPUNC03G20400, OPUNC03G20630, OPUNC03G21530, OPUNC03G21540, OPUNC03G21750, OPUNC03G22450, OPUNC03G23760, OPUNC03G24320, OPUNC03G27020, OPUNC03G27770, OPUNC03G32110, OPUNC03G34090, OPUNC03G34100, OPUNC03G34200, OPUNC03G34210, OPUNC04G00050, OPUNC04G04560, OPUNC04G06510, OPUNC04G08830, OPUNC04G08860, OPUNC04G09580, OPUNC04G10500, OPUNC04G13590,
OPUNC04G14150, OPUNC04G14160, OPUNC04G14320, OPUNC04G14330, OPUNC04G14890, OPUNC04G14900, OPUNC04G21280, OPUNC04G22940, OPUNC04G28250, OPUNC05G02220, OPUNC05G06310, OPUNC05G07820, OPUNC05G07830, OPUNC05G08450, OPUNC05G10650, OPUNC05G12760, OPUNC05G14750, OPUNC05G14790, OPUNC05G15180, OPUNC05G15240, OPUNC05G17220, OPUNC05G20150, OPUNC05G21340, OPUNC05G22420, OPUNC05G22460,
OPUNC06G01140, OPUNC06G01650, OPUNC06G01880, OPUNC06G04850, OPUNC06G04860, OPUNC06G06190, OPUNC06G07030, OPUNC06G07530, OPUNC06G07820, OPUNC06G07830, OPUNC06G08440, OPUNC06G10930, OPUNC06G11100, OPUNC06G12920, OPUNC06G14660, OPUNC06G15400, OPUNC06G15660, OPUNC06G15670, OPUNC06G19800, OPUNC06G20870, OPUNC06G21600, OPUNC06G24260, OPUNC07G01510, OPUNC07G02900, OPUNC07G04080,
OPUNC07G06330, OPUNC07G07470, OPUNC07G09190, OPUNC07G09380, OPUNC07G12160, OPUNC07G14140, OPUNC07G16360, OPUNC07G18960, OPUNC07G20420, OPUNC07G20900, OPUNC07G21140, OPUNC07G21150, OPUNC07G23600, OPUNC08G03600, OPUNC08G06090, OPUNC08G07460, OPUNC08G09670, OPUNC08G10610, OPUNC08G13920, OPUNC08G13930, OPUNC08G15730, OPUNC08G17350, OPUNC08G18390, OPUNC08G18660, OPUNC08G19030,
OPUNC08G21580, OPUNC08G21830, OPUNC09G00160, OPUNC09G00370, OPUNC09G02800, OPUNC09G04860, OPUNC09G05190, OPUNC09G08210, OPUNC09G09570, OPUNC09G10750, OPUNC09G10970, OPUNC09G17070, OPUNC09G18440, OPUNC10G02710, OPUNC10G04890, OPUNC10G05820, OPUNC10G06290, OPUNC10G06960, OPUNC10G08150, OPUNC10G08170, OPUNC10G10640, OPUNC10G10800, OPUNC10G12420, OPUNC10G15800, OPUNC10G15820,
OPUNC10G16220, OPUNC11G01000, OPUNC11G01500, OPUNC11G01550, OPUNC11G04560, OPUNC11G05170, OPUNC11G07580, OPUNC11G08740, OPUNC11G09560, OPUNC11G10310, OPUNC11G11160, OPUNC11G15620, OPUNC11G16370, OPUNC11G17480, OPUNC11G19120, OPUNC11G19830, OPUNC12G01570, OPUNC12G01980, OPUNC12G07900, OPUNC12G09200, OPUNC12G09540, OPUNC12G11180, OPUNC12G11190, OPUNC12G12920, OPUNC12G13180,
OPUNC12G14100, OPUNC12G14690, OPUNC12G16990, OPUNC12G17090

Regulon: OPUNC01G44410 targets
